Protein translocation > chloroplast > thylakoid membrane Sec1 translocation system > component SecE1
Glycine max, MapMan bin assignment (MapMan store resource 533)

Identifier: 23.1.5.3
Parent bin: Protein translocation > chloroplast > thylakoid membrane Sec1 translocation system

Genes assigned to this bin (1):
- LOC102665921 (preprotein translocase subunit SECE1)
